One subsystem of phaeogem Ectocarpus subulatus, a genome-scale metabolic model of Ectocarpus subulatus: 5 reactions and 17 genes.

1. RXN-7250
   D-myo-inositol (1,2,3) trisphosphate + H2O -> D-myo-inositol (1,2) bisphosphate + phosphate  (cytosol)
   Genes: (EsuBft161_11) or (EsuBft709_6) or (EsuBft709_7) or (EsuBft957_15 and EsuBft709_7)

2. RXN-7246
   D-myo-inositol (1,2) bisphosphate + H2O -> 1D-myo-inositol 2-monophosphate + phosphate  (cytosol)
   Genes: (EsuBft709_7) or (EsuBft161_11) or (EsuBft709_6) or (EsuBft957_15 and EsuBft709_7)

3. RXN-10949
   1D-myo-inositol 2-monophosphate + H2O -> myo-inositol + phosphate  (cytosol)
   Genes: (EsuBft36_22) or (EsuBft148_11) or (EsuBft556_8) or (EsuBft351_18) or (EsuBft70_4) or (EsuBft1133_7) or (EsuBft70_5) or (EsuBft1133_6) or (EsuBft70_7) or (EsuBft70_6) or (EsuBft1133_5) or (EsuBft497_4)

4. myo-Inositol-hexakisphosphate 3-phosphohydrolase
   H2O + phytate -> D-myo-inositol (1,2,4,5,6)-pentakisphosphate + phosphate  (cytosol)
   Genes: EsuBft3208_2

5. myo-Inositol 1-phosphate phosphahydrolase
   H2O + 1D-myo-inositol 1-monophosphate -> myo-inositol + phosphate  (cytosol)
   Genes: (EsuBft36_22) or (EsuBft148_11) or (EsuBft556_8) or (EsuBft351_18) or (EsuBft70_4) or (EsuBft1133_7) or (EsuBft70_5) or (EsuBft1133_6) or (EsuBft70_7) or (EsuBft70_6) or (EsuBft1133_5) or (EsuBft497_4)

Subsystem: phytate degradation I